Pathway: beta-Lactam resistance - Nostoc piscinale
KEGG pathway npz01501
Organism: Nostoc piscinale (Prokaryotes > Bacteria > Cyanobacteriota > Nostoc)
The steps and any description are KEGG's general ones. This genome's genes are matched to them by orthology.
Only part of this genome's gene assignments is listed here.
Class: Human Diseases > Drug resistance: antimicrobial

The beta-lactam antibiotics are the most widely used group of antibiotics, which exert their effect by interfering with the structural crosslinking of peptidoglycans in bacterial cell walls. Over the past decades, a rapid increase in the number of beta-lactam-resistant clinical isolates is observed. Bacterial resistance to beta-lactam antibiotics can be achieved by any of the following strategies: producing inactivating enzymes called beta-lactamases, altering the beta-lactam targets of penicillin-binding proteins (PBPs), reducing transport of beta-lactams into the periplasmic space via changes in porins, and using the mechanisms for exclusion of beta-lactams by way of efflux pumps. Resistance may result from intrinsic properties of organisms, through gene mutations, and through plasmid- and transposon-specified genes.

Interactions and regulation (reference wiring, genes placed by orthology)
* Key: -> activation, -| inhibition, => induced expression, =| repressed expression, --- binding, -+- dissociation, ..> indirect effect, -/- lost interaction, ... state change.
* ACX27_05975 [penP]/ACX27_06075 [penP] -| beta-Lactam antibiotics
* beta-Lactam antibiotics -| ACX27_11085 [mrdA]/ACX27_11640 [mrdA]; ACX27_06120 [ftsI]; ACX27_13740 [acrA]

Genes
* ACX27_13740: hypothetical protein [K03585]
* ACX27_06120: cell division protein FtsI [K03587; EC 3.4.16.4]
* ACX27_11085: penicillin-binding protein [K05515; EC 3.4.16.4]
* ACX27_11640: penicillin-binding protein [K05515; EC 3.4.16.4]
* ACX27_05975: beta-lactamase [K17836; EC 3.5.2.6]
* ACX27_06075: penicillin-binding protein [K17836; EC 3.5.2.6]
